A KEGG organism pathway
Organism: Corynebacterium riegelii (Prokaryotes > Bacteria > Actinomycetota > Corynebacterium)
Derived from the reference map by orthology, which does not show that the pathway is active here.
Only part of this genome's gene assignments is listed here.

Reaction sequence 1:
1) Pyruvate => (S)-2-Acetolactate. (S)-2-Acetolactate + CO2 <=> 2 Pyruvate (R00226, EC 2.2.1.6). Catalysed by acetolactate synthase I/II/III large subunit: AK829_04340; acetolactate synthase I/III small subunit: AK829_04335.
2) (S)-2-Acetolactate <=> 3-Hydroxy-3-methyl-2-oxobutanoic acid (R05071, EC 1.1.1.86). Catalysed by ketol-acid reductoisomerase: AK829_04330.
3) 3-Hydroxy-3-methyl-2-oxobutanoic acid <=> (R)-2,3-Dihydroxy-3-methylbutanoate. (R)-2,3-Dihydroxy-3-methylbutanoate + NADP+ <=> 3-Hydroxy-3-methyl-2-oxobutanoic acid + NADPH + H+ (R04440, EC 1.1.1.86). Catalysed by ketol-acid reductoisomerase: AK829_04330.
- Alternative to steps 2-3: (S)-2-Acetolactate => (R)-2,3-Dihydroxy-3-methylbutanoate. (R)-2,3-Dihydroxy-3-methylbutanoate + NADP+ <=> (S)-2-Acetolactate + NADPH + H+ (R04439, EC 1.1.1.86). Catalysed by ketol-acid reductoisomerase: AK829_04330.
4) (R)-2,3-Dihydroxy-3-methylbutanoate => 3-Methyl-2-oxobutanoic acid. (R)-2,3-Dihydroxy-3-methylbutanoate <=> 3-Methyl-2-oxobutanoic acid + H2O (R04441, EC 4.2.1.9). Catalysed by dihydroxy-acid dehydratase: AK829_04350.
5) 3-Methyl-2-oxobutanoic acid => L-Valine. L-Valine + 2-Oxoglutarate <=> 3-Methyl-2-oxobutanoic acid + L-Glutamate (R01214, EC 2.6.1.42). Catalysed by branched-chain amino acid aminotransferase: AK829_01380.
6) New starting compound: 2-Oxobutanoate => (S)-2-Aceto-2-hydroxybutanoate. Pyruvate + 2-Oxobutanoate <=> (S)-2-Aceto-2-hydroxybutanoate + CO2 (R08648, EC 2.2.1.6). Catalysed by acetolactate synthase I/II/III large subunit: AK829_04340; acetolactate synthase I/III small subunit: AK829_04335.
7) (S)-2-Aceto-2-hydroxybutanoate <=> (R)-3-Hydroxy-3-methyl-2-oxopentanoate (R05069, EC 1.1.1.86). Catalysed by ketol-acid reductoisomerase: AK829_04330.
8) (R)-3-Hydroxy-3-methyl-2-oxopentanoate <=> (R)-2,3-Dihydroxy-3-methylpentanoate. (R)-2,3-Dihydroxy-3-methylpentanoate + NADP+ <=> (R)-3-Hydroxy-3-methyl-2-oxopentanoate + NADPH + H+ (R05068, EC 1.1.1.86). Catalysed by ketol-acid reductoisomerase: AK829_04330.
9) (R)-2,3-Dihydroxy-3-methylpentanoate => (S)-3-Methyl-2-oxopentanoic acid. (R)-2,3-Dihydroxy-3-methylpentanoate <=> (S)-3-Methyl-2-oxopentanoic acid + H2O (R05070, EC 4.2.1.9). Catalysed by dihydroxy-acid dehydratase: AK829_04350.
10) (S)-3-Methyl-2-oxopentanoic acid => L-Isoleucine. L-Isoleucine + 2-Oxoglutarate <=> (S)-3-Methyl-2-oxopentanoic acid + L-Glutamate (R02199, EC 2.6.1.42). Catalysed by branched-chain amino acid aminotransferase: AK829_01380.

Reaction sequence 2:
1) 3-Methyl-2-oxobutanoic acid + Acetyl-CoA => alpha-Isopropylmalate. alpha-Isopropylmalate + CoA <=> Acetyl-CoA + 3-Methyl-2-oxobutanoic acid + H2O (R01213, EC 2.3.3.13). Catalysed by 2-isopropylmalate synthase: AK829_09220.
2) alpha-Isopropylmalate <=> (2R,3S)-3-Isopropylmalate. alpha-Isopropylmalate <=> 2-Isopropylmaleate + H2O (R03968, EC 4.2.1.33). Catalysed by 3-isopropylmalate/(R)-2-methylmalate dehydratase large subunit: AK829_04145; 3-isopropylmalate/(R)-2-methylmalate dehydratase small subunit: AK829_04140. Then: (2R,3S)-3-Isopropylmalate <=> 2-Isopropylmaleate + H2O (R04001, EC 4.2.1.33). Catalysed by 3-isopropylmalate/(R)-2-methylmalate dehydratase large subunit: AK829_04145; 3-isopropylmalate/(R)-2-methylmalate dehydratase small subunit: AK829_04140.
3) (2R,3S)-3-Isopropylmalate => 4-Methyl-2-oxopentanoate. (2R,3S)-3-Isopropylmalate + NAD+ <=> (2S)-2-Isopropyl-3-oxosuccinate + NADH + H+ (R04426, EC 1.1.1.85). Catalysed by 3-isopropylmalate dehydrogenase: AK829_04290. Then: 4-Methyl-2-oxopentanoate + CO2 <=> (2S)-2-Isopropyl-3-oxosuccinate (R01652). Non-enzymatic.

Reaction sequence 3 (genes listed for only part of it):
1) Pyruvate => (R)-2-Methylmalate. Reaction R07399.
2) (R)-2-Methylmalate => 2-Methylmaleate. (R)-2-Methylmalate <=> 2-Methylmaleate + H2O (R03896, EC 4.2.1.35). Catalysed by 3-isopropylmalate/(R)-2-methylmalate dehydratase large subunit: AK829_04145; 3-isopropylmalate/(R)-2-methylmalate dehydratase small subunit: AK829_04140.
3) 2-Methylmaleate => D-erythro-3-Methylmalate. 2-Methylmaleate + H2O <=> D-erythro-3-Methylmalate (R03898, EC 4.2.1.35). Catalysed by 3-isopropylmalate/(R)-2-methylmalate dehydratase large subunit: AK829_04145; 3-isopropylmalate/(R)-2-methylmalate dehydratase small subunit: AK829_04140.
4) D-erythro-3-Methylmalate => 2-Oxobutanoate. 2-Oxobutanoate + CO2 + NADH + H+ <=> D-erythro-3-Methylmalate + NAD+ (R00994, EC 1.1.1.85). Catalysed by 3-isopropylmalate dehydrogenase: AK829_04290.

Further reactions:
- L-Threonine => 2-Oxobutanoate. L-Threonine <=> 2-Oxobutanoate + Ammonia (R00996, EC 4.3.1.19). Catalysed by threonine dehydratase: AK829_01725.
- 3-Methyl-2-oxobutanoic acid <=> L-Valine. L-Valine + Pyruvate <=> 3-Methyl-2-oxobutanoic acid + L-Alanine (R01215, EC 2.6.1.66). Catalysed by alanine-synthesizing transaminase: AK829_11080.
- L-Leucine <=> 4-Methyl-2-oxopentanoate. L-Leucine + 2-Oxoglutarate <=> 4-Methyl-2-oxopentanoate + L-Glutamate (R01090, EC 2.6.1.42). Catalysed by branched-chain amino acid aminotransferase: AK829_01380.

The pathway described above: Valine, leucine and isoleucine biosynthesis - Corynebacterium riegelii
KEGG pathway crie00290
Class: Metabolism > Amino acid metabolism

Modules complete in this genome:
- Valine/isoleucine biosynthesis, pyruvate => valine / 2-oxobutanoate => isoleucine (M00019)
- Isoleucine biosynthesis, threonine => 2-oxobutanoate => isoleucine (M00570)
- Leucine biosynthesis, 2-oxoisovalerate => 2-oxoisocaproate (M00432)
